formate oxidation to CO2

Organism: Zea mays CML247
Source: MaizeGDB_E2P2_CML247 E2P2 pathway table (computationally predicted pathway/genome database)

Reactions in order:
1. formate + NAD+ => CO2 + NADH (EC 1.17.1.9; 1.2.1.2-RXN)
   enzyme: formate dehydrogenase, encoded by Zm00023ab044330, Zm00023ab173380, Zm00023ab376540, Zm00023ab393110, Zm00023ab396430, Zm00023ab418560

Genes (6): Zm00023ab044330, Zm00023ab173380, Zm00023ab376540, Zm00023ab393110, Zm00023ab396430, Zm00023ab418560

Identifier: PWY-1881
Pathway class: C1 Compound Utilization and Assimilation; Chemoautotrophic Energy Metabolism
Evidence in the reference record: computational
